EMBL GEMs Bacillus kribbensis DSM 17871: genome-scale metabolic model of Bacillus kribbensis DSM 17871
Built automatically with CarveMe from the RefSeq genome (Machado et al. 2018, PMID 30192979).

The model has 1763 reactions, 1219 metabolites and 965 genes. Metabolites by compartment: cytosol 817, extracellular space 230, periplasm 172.
The model file names no subsystems; reactions are grouped by the subsystem or pathway that their identifiers have in BiGG, VMH, KEGG or MetaCyc, so a group may be only a fragment of its pathway.

Subsystems (reactions, genes):
- Exchange and demand reactions: 230, 0
- Transport: 127, 124
- Transport, Inner Membrane: 113, 74
- Cell Envelope Biosynthesis: 101, 45
- Alternate Carbon Metabolism: 100, 100
- Cofactor and Prosthetic Group Biosynthesis: 93, 101
- Transport, Outer Membrane Porin: 89, 2
- Nucleotide Salvage Pathway: 88, 65
- Glycerophospholipid metabolism: 84, 14
- Membrane Lipid Metabolism: 49, 27
- Transport, extracellular: 47, 42
- Inorganic Ion Transport and Metabolism: 30, 13
- Arginine and proline metabolism: 29, 34
- Amino acids and related molecules: 28, 25
- Murein Recycling: 25, 12
- Transport, Outer Membrane: 24, 2
- Methionine Metabolism: 24, 16
- Tyrosine, Tryptophan, and Phenylalanine Metabolism: 22, 24
- Reactions with no subsystem: 20, 19
- Valine, leucine, and isoleucine metabolism: 19, 17
- Glycolysis / Gluconeogenesis: 19, 33
- Purine and Pyrimidine Biosynthesis: 18, 18
- Carbohydrates and related molecules: 16, 19
- Oxidative Phosphorylation: 16, 16
- Nucleotides and nucleic acids: 14, 10
- Cysteine Metabolism: 14, 18
- Threonine and Lysine Metabolism: 14, 20
- Murein Biosynthesis: 12, 4
- Folate Metabolism: 11, 10
- Histidine metabolism: 11, 12
- Pyruvate metabolism: 10, 11
- Citric Acid Cycle: 10, 18
- Pentose phosphate pathway: 10, 10
- Glycine and Serine Metabolism: 9, 10
- Membrane Metabolism: 9, 1
- Nitrogen metabolism: 8, 5
- Aromatic Compound degradation: 8, 3
- Phosphate and sulfur: 8, 3
- Valine, leucine and isoleucine degradation: 7, 9
- Lipids: 6, 7
- Alanine and Aspartate Metabolism: 6, 7
- Lysine metabolism: 6, 5
- Xylan Metabolism: 6, 3
- Anaplerotic Reactions: 6, 7
- Aromatic Compounds Degradation, B Ketoadipate pathway: 5, 2
- Butanoate metabolism: 5, 5
- Glyoxylate and dicarboxylate metabolism: 5, 5
- Tyrosine metabolism: 4, 1
- Amino Acid Metabolism: 4, 4
- Purine metabolism: 4, 4
- Methylglyoxal Metabolism: 4, 10
- Sulfur metabolism: 4, 2
- Membrane bioenergetics: 4, 10
- Pyrimidine metabolism: 4, 4
- Energy Metabolism: 4, 3
- Galactose metabolism: 4, 2
- NAD Metabolism: 4, 3
- Lipopolysaccharide Biosynthesis / Recycling: 4, 0
- Glycolysis: 3, 2
- 4 hydroxyphenylacetate catabolism: 3, 2
- Fatty Acid Degradation: 3, 8
- Nucleotide Metabolism: 3, 3
- Glycerolipid metabolism: 3, 7
- Starch and sucrose metabolism: 3, 5
- Pyrimidine catabolism: 3, 2
- Fatty acid activation: 3, 3
- Central Metabolism: 3, 7
- Glutamate metabolism: 3, 4
- Glyoxylate Metabolism: 3, 3
- TCA cycle: 3, 5
- Coenzymes and prosthetic groups: 3, 2
- Vitamins and Cofactor Biosynthesis: 2, 2
- Propanoate metabolism: 2, 4
- 1 2 Propanediol Catabolism: 2, 1
- Glycine, serine and threonine metabolism: 2, 3
- Alternate Carbon and Nitrogen source, Amines and Polyamines Metabolism: 2, 2
- Aromatic Compounds Degradation, Toluene Pathway: 2, 2
- Other Amino Acid Metabolism: 2, 4
- Riboflavin metabolism: 2, 5
- Fructose and mannose metabolism: 2, 3
- Glucan Metabolism: 2, 2
- Nucleotides: 2, 2
- Biomass and maintenance functions: 2, 3
- Gluconeogenesis: 2, 0
- Glycine, serine, alanine, and threonine metabolism: 2, 2
- Ubiquinone and other terpenoid-quinone biosynthesis: 1, 1
- Benzoate degradation: 1, 2
- Vitamins & Cofactor Biosynthesis: 1, 2
- Alternate Carbon, Butanediol Metabolism: 1, 3
- Pyruvate Met: 1, 1
- Purine metabolism (De novo): 1, 2
- Stickland Reaction: 1, 1
- Redox Metabolism: 1, 3
- Phenylalanine, tyrosine and tryptophan biosynthesis: 1, 2
- ATP-driven transport: 1, 3
- ARG transport: 1, 1
- Other function: 1, 1
- Folate biosynthesis: 1, 1
- Fatty Acid Metabolism: 1, 0
- Fatty acid synthesis: 1, 0
- Methane metabolism: 1, 4
- Photosynthesis: 1, 0
- Respiratory chain: 1, 0
- One carbon pool by folate: 1, 2
- Terpenoid backbone biosynthesis: 1, 3
- Laminarine Metabolism: 1, 2
- Inositol phosphate metabolism: 1, 0
- Inositol Metabolism: 1, 1
- Wood Ljungadhl Pathway: 1, 0
- Nicotinate and nicotinamide metabolism: 1, 1
- Other: 1, 0
- Aromatic Acid Breakdown: 1, 1
- Respiration: 1, 1
- Putative Transporters: 1, 1
- Starch metabolism: 1, 1
- Vitamin B6 metabolism: 1, 1
- Pyridoxine Metabolism: 1, 0
- Raffinose Metabolism: 1, 1
- Alternate Carbon source: 1, 1
- Pentose and glucuronate interconversions: 1, 0
- Secondary transporters: 1, 0
- Oxidoreduction of electron transfer metabolites: 1, 1
- Cofactor and Prosthetic Group Metabolism: 1, 3
- Thiamine metabolism: 1, 1
- Tryptophan metabolism: 1, 2
- Aminosugar metabolism: 1, 1

Biomass reaction Biomass reaction: 0.000215957 10-Formyltetrahydrofolate + 0.497466 L-Alanine + 0.000215957 S-Adenosyl-L-methionine + 0.286451 L-Arginine + 0.233442 L-Asparagine + 0.233442 L-Aspartate + 52.4155 ATP + 0.00504062 Calcium + 0.00504062 Chloride + 0.000557809 Coenzyme A + 9.68419e-05 Co2+ + 0.129292 CTP + 0.000686609 Cu2+ + 0.0886878 L-Cysteine + 0.0253397 DATP + 0.0261638 DCTP + 0.0261638 DGTP + 0.0253397 DTTP + 0.000215957 Flavin adenine dinucleotide oxidized + 0.00650293 Fe2+ + 0.00756142 Fe3+ + 0.254849 L-Glutamine + 0.254849 L-Glutamate + 0.59329 Glycine + 0.208303 GTP + 47.0666 H2O + 0.0917461 L-Histidine + 0.281354 L-Isoleucine + 0.189029 Potassium + 0.436303 L-Leucine + 0.332324 L-Lysine + 0.148832 L-Methionine + 0.00840103 Magnesium + 0.000215957 5,10-Methylenetetrahydrofolate + 0.000669178 Mn2+ + 9.68419e-05 Menaquinol 8 + 0.00177318 Nicotinamide adenine dinucleotide + 0.000432883 Nicotinamide adenine dinucleotide phosphate + 0.179414 L-Phenylalanine + 0.214074 L-Proline + 0.000215957 Pyridoxal 5'-phosphate + 0.000215957 Riboflavin + 0.208977 L-Serine + 0.004201 Sulfate + 0.000215957 5,6,7,8-Tetrahydrofolate + 0.000215957 Thiamine diphosphate + 0.245675 L-Threonine + 0.0550478 L-Tryptophan + 0.133541 L-Tyrosine + 0.0968419 Undecaprenyl-diphospho-N-acetylmuramoyl-(N-acetylglucosamine)-L-ala-D-glu-meso-2,6-diaminopimeloyl-D-ala-D-ala + 0.139553 UTP + 0.409798 L-Valine + 0.000330231 Zinc => 52.2462 ADP + 52.2462 H+ + 52.242 Phosphate + 0.749462 Diphosphate